# Citrate cycle (TCA cycle) - Halomonas campaniensis
KEGG pathway hcs00020
Organism: Halomonas campaniensis (Prokaryotes > Bacteria > other Gammaproteobacteria > Halomonas)
Genes are placed on KEGG's reference pathway by orthology. The organism may not use every step.
Class: Metabolism > Carbohydrate metabolism

The citrate cycle (TCA cycle, Krebs cycle) is an important aerobic pathway for the final steps of the oxidation of carbohydrates and fatty acids. The cycle starts with acetyl-CoA, the activated form of acetate, derived from glycolysis and pyruvate oxidation for carbohydrates and from beta oxidation of fatty acids. The two-carbon acetyl group in acetyl-CoA is transferred to the four-carbon compound of oxaloacetate to form the six-carbon compound of citrate. In a series of reactions two carbons in citrate are oxidized to CO2 and the reaction pathway supplies NADH for use in the oxidative phosphorylation and other metabolic processes. The pathway also supplies important precursor metabolites including 2-oxoglutarate. At the end of the cycle the remaining four-carbon part is transformed back to oxaloacetate. According to the genome sequence data, many organisms seem to lack genes for the full cycle, but contain genes for specific segments.

## Citrate cycle (TCA cycle, Krebs cycle) (module M00009, complete in this genome)
1. Acetyl-CoA + Oxaloacetate <=> Citrate. Citrate + CoA <=> Acetyl-CoA + H2O + Oxaloacetate (R00351, EC 2.3.3.1, 2.3.3.5). Catalysed by citrate synthase: gltA (FF32_11160); 2-methylcitrate synthase: FF32_12100.
2. Citrate <=> Isocitrate. Citrate <=> cis-Aconitate + H2O (R01325, EC 4.2.1.3). Catalysed by aconitate hydratase 2 / 2-methylisocitrate dehydratase: FF32_14260; aconitate hydratase A / 2-methylisocitrate dehydratase: FF32_03090. Then: Isocitrate <=> cis-Aconitate + H2O (R01900, EC 4.2.1.3). Catalysed by aconitate hydratase 2 / 2-methylisocitrate dehydratase: FF32_14260; aconitate hydratase A / 2-methylisocitrate dehydratase: FF32_03090. Alternatively: Citrate <=> Isocitrate (R01324, EC 4.2.1.3). Catalysed by aconitate hydratase 2 / 2-methylisocitrate dehydratase: FF32_14260; aconitate hydratase A / 2-methylisocitrate dehydratase: FF32_03090.
3. Isocitrate => 2-Oxoglutarate. Isocitrate + NADP+ <=> Oxalosuccinate + NADPH + H+ (R01899, EC 1.1.1.42). Catalysed by isocitrate dehydrogenase: FF32_11420. Then: Oxalosuccinate <=> 2-Oxoglutarate + CO2 (R00268, EC 1.1.1.42). Catalysed by isocitrate dehydrogenase: FF32_11420. Alternatively: Isocitrate + NADP+ <=> 2-Oxoglutarate + CO2 + NADPH + H+ (R00267, EC 1.1.1.42). Catalysed by isocitrate dehydrogenase: FF32_11420. Alternatively: Isocitrate + NAD+ <=> 2-Oxoglutarate + CO2 + NADH + H+ (R00709, EC 1.1.1.41). Catalysed by isocitrate dehydrogenase (NAD+): FF32_01710.
4. 2-Oxoglutarate + Enzyme N6-(lipoyl)lysine => [Dihydrolipoyllysine-residue succinyltransferase] S-succinyldihydrolipoyllysine. 2-Oxoglutarate + Thiamin diphosphate <=> 3-Carboxy-1-hydroxypropyl-ThPP + CO2 (R00621, EC 1.2.4.2). Catalysed by 2-oxoglutarate dehydrogenase E1 component: FF32_11185. Then: 3-Carboxy-1-hydroxypropyl-ThPP + Enzyme N6-(lipoyl)lysine <=> [Dihydrolipoyllysine-residue succinyltransferase] S-succinyldihydrolipoyllysine + Thiamin diphosphate (R03316, EC 1.2.4.2). Catalysed by 2-oxoglutarate dehydrogenase E1 component: FF32_11185. Alternatively: 2-Oxoglutarate + Enzyme N6-(lipoyl)lysine <=> [Dihydrolipoyllysine-residue succinyltransferase] S-succinyldihydrolipoyllysine + CO2 (R01700, EC 1.2.4.2). Catalysed by 2-oxoglutarate dehydrogenase E1 component: FF32_11185.
5. [Dihydrolipoyllysine-residue succinyltransferase] S-succinyldihydrolipoyllysine <=> Succinyl-CoA + Enzyme N6-(dihydrolipoyl)lysine. Succinyl-CoA + Enzyme N6-(dihydrolipoyl)lysine <=> CoA + [Dihydrolipoyllysine-residue succinyltransferase] S-succinyldihydrolipoyllysine (R02570, EC 2.3.1.61). Catalysed by 2-oxoglutarate dehydrogenase E2 component (dihydrolipoamide succinyltransferase): FF32_11190.
6. Enzyme N6-(dihydrolipoyl)lysine <=> Enzyme N6-(lipoyl)lysine. Enzyme N6-(dihydrolipoyl)lysine + NAD+ <=> Enzyme N6-(lipoyl)lysine + NADH + H+ (R07618, EC 1.8.1.4). Catalysed by dihydrolipoyl dehydrogenase: FF32_04905, FF32_11195.
7. Succinyl-CoA <=> Succinate. ATP + Succinate + CoA <=> ADP + Orthophosphate + Succinyl-CoA (R00405, EC 6.2.1.5). Catalysed by succinyl-CoA synthetase alpha subunit: FF32_11205; succinyl-CoA synthetase beta subunit: sucC (FF32_11200).
8. Succinate <=> Fumarate. Quinone + Succinate <=> Hydroquinone + Fumarate (R02164, EC 1.3.5.1). Catalysed by succinate dehydrogenase flavoprotein subunit: sdhA (FF32_11175); succinate dehydrogenase iron-sulfur subunit: sdhB (FF32_11180); succinate dehydrogenase cytochrome b subunit: FF32_11165; succinate dehydrogenase membrane anchor subunit: FF32_11170.
9. Fumarate <=> (S)-Malate. (S)-Malate <=> Fumarate + H2O (R01082, EC 4.2.1.2). Catalysed by fumarate hydratase, class I: FF32_15370; fumarate hydratase, class II: aspA (FF32_14105).
10. (S)-Malate <=> Oxaloacetate. (S)-Malate + NAD+ <=> Oxaloacetate + NADH + H+ (R00342, EC 1.1.1.37). Catalysed by malate dehydrogenase: FF32_18625.

## Pyruvate oxidation, pyruvate => acetyl-CoA (module M00307, complete in this genome)
1. Pyruvate + Thiamin diphosphate => 2-(alpha-Hydroxyethyl)thiamine diphosphate. Pyruvate + Thiamin diphosphate <=> 2-(alpha-Hydroxyethyl)thiamine diphosphate + CO2 (R00014, EC 1.2.4.1). Catalysed by pyruvate dehydrogenase E1 component: aceE (FF32_12770).
2. 2-(alpha-Hydroxyethyl)thiamine diphosphate + Enzyme N6-(lipoyl)lysine <=> [Dihydrolipoyllysine-residue acetyltransferase] S-acetyldihydrolipoyllysine + Thiamin diphosphate (R03270, EC 1.2.4.1). Catalysed by pyruvate dehydrogenase E1 component: aceE.
3. [Dihydrolipoyllysine-residue acetyltransferase] S-acetyldihydrolipoyllysine <=> Acetyl-CoA + Enzyme N6-(dihydrolipoyl)lysine. Acetyl-CoA + Enzyme N6-(dihydrolipoyl)lysine <=> CoA + [Dihydrolipoyllysine-residue acetyltransferase] S-acetyldihydrolipoyllysine (R02569, EC 2.3.1.12). Catalysed by pyruvate dehydrogenase E2 component (dihydrolipoyllysine-residue acetyltransferase): FF32_02285, FF32_12765.
- Alternative to steps 1-3: Pyruvate => Acetyl-CoA. Pyruvate + CoA + NAD+ <=> Acetyl-CoA + CO2 + NADH + H+ (R00209, EC 1.2.1.104). Catalysed by pyruvate dehydrogenase E1 component: aceE; dihydrolipoyl dehydrogenase: FF32_04905, FF32_11195; pyruvate dehydrogenase E2 component (dihydrolipoyllysine-residue acetyltransferase): FF32_02285, FF32_12765.
4. Enzyme N6-(dihydrolipoyl)lysine <=> Enzyme N6-(lipoyl)lysine. Reaction R07618 (FF32_04905, FF32_11195), as in step 6 of module M00009.

## Further reactions
- Oxaloacetate => Phosphoenolpyruvate. ATP + Oxaloacetate <=> ADP + Phosphoenolpyruvate + CO2 (R00341, EC 4.1.1.49). Catalysed by phosphoenolpyruvate carboxykinase (ATP): FF32_18665.

## Modules complete in this genome
- Citrate cycle, first carbon oxidation, oxaloacetate => 2-oxoglutarate (M00010)
- Citrate cycle, second carbon oxidation, 2-oxoglutarate => oxaloacetate (M00011)
- Citrate cycle (TCA cycle, Krebs cycle) (M00009)
- Pyruvate oxidation, pyruvate => acetyl-CoA (M00307)
- Methylcitrate cycle (M00982)
